Organism: Dissulfurispira thermophila T55J, genome GCF_014701235.1 (Other_Bacteria); 3 of 8 orthologous groups of one pathway present.

- MET3, Sulfate adenylyltransferase small subunit (COG2046; EC 2.7.7.4): JTV28_RS11075 (WP_203472398.1, 404 aa)
  sulfate + ATP + H(+) = adenosine 5'-phosphosulfate + diphosphate
- CysC, Adenylylsulfate kinase (COG0529; EC 2.7.1.25): JTV28_RS00685 (WP_203472722.1, 174 aa)
  adenosine 5'-phosphosulfate + ATP = 3'-phosphoadenylyl sulfate + ADP + H(+)
- CysK, Cysteine synthase (COG0031; EC 2.5.1.47): JTV28_RS09665 (WP_203472144.1, 309 aa)
  O-acetyl-L-serine + hydrogen sulfide = L-cysteine + acetate
Not found in this genome: CysN (COG2895), CysH (COG0175), CysJ (COG0369), CysI (COG0155), CysE (COG1045)

Pathway or system: Cysteine biosynthesis.
